Transport, Outer Membrane Porin in Pasteurella bettyae CCUG 2042
Subsystem of EMBL GEMs Pasteurella bettyae CCUG 2042, a genome-scale metabolic model of Pasteurella bettyae CCUG 2042. It holds 75 reactions and 4 genes.
The model file names no subsystems; reactions are grouped by the subsystem or pathway that their identifiers have in BiGG, VMH, KEGG or MetaCyc, so a group may be only a fragment of its pathway.

- 2',3'-Cyclic AMP [extracellular space] <=> 2',3'-Cyclic AMP [periplasm]. 23cAMP transport via diffusion (extracellular to periplasm), no gene assigned.
- 2',3'-Cyclic CMP [extracellular space] <=> 2',3'-Cyclic CMP [periplasm]. 23cCMP transport via diffusion (extracellular to periplasm), no gene assigned.
- 2',3'-Cyclic GMP [extracellular space] <=> 2',3'-Cyclic GMP [periplasm]. 23cGMP transport via diffusion (extracellular to periplasm), no gene assigned.
- 2',3'-Cyclic UMP [extracellular space] <=> 2',3'-Cyclic UMP [periplasm]. 23cUMP transport via diffusion (extracellular to periplasm), no gene assigned.
- D-Glycerate 2-phosphate [extracellular space] <=> D-Glycerate 2-phosphate [periplasm]. D Glycerate 2 phosphate transport via diffusion extracellular to periplasm, no gene assigned.
- 3-Phospho-D-glycerate [extracellular space] <=> 3-Phospho-D-glycerate [periplasm]. 3 Phospho D glycerate transport via diffusion extracellular to periplasm, no gene assigned.
- Acetate [extracellular space] <=> Acetate [periplasm]. Acetate transport via diffusion (extracellular to periplasm), encoded by WP_005759874.1.
- Adenine [extracellular space] <=> Adenine [periplasm]. Adenine transport via diffusion (extracellular to periplasm), no gene assigned.
- L-Asparagine [extracellular space] <=> L-Asparagine [periplasm]. L-asparagine transport via diffusion (extracellular to periplasm), no gene assigned.
- Butyrate (n-C4:0) [extracellular space] <=> Butyrate (n-C4:0) [periplasm]. Butyrate transport via diffusion (extracellular to periplasm), encoded by WP_005759874.1.
- Calcium [extracellular space] <=> Calcium [periplasm]. Calcium (Ca+2) transport via diffusion (extracellular to periplasm) (EC 3.6.3.8), encoded by WP_005759874.1.
- Cadmium [extracellular space] <=> Cadmium [periplasm]. Cadmium (Cd+2) transport via diffusion (extracellular to periplasm), encoded by WP_005759874.1.
- N,N'-diacetylchitobiose [extracellular space] <=> N,N'-diacetylchitobiose [periplasm]. Chitobiose transport via diffusion (extracellular to periplasm), no gene assigned.
- Chloride [extracellular space] <=> Chloride [periplasm]. Chloride (Cl-1) transport via diffusion (extracellular to periplasm), encoded by WP_005759874.1.
- CO2 [extracellular space] <=> CO2 [periplasm]. CO2 transport via diffusion (extracellular to periplasm), encoded by WP_005759874.1.
- Co2+ [extracellular space] <=> Co2+ [periplasm]. Cobalt (Co+2) transport via diffusion (extracellular to periplasm), encoded by WP_005759874.1.
- Cytosine [extracellular space] <=> Cytosine [periplasm]. Cytosine transport via diffusion (extracellular to periplasm), no gene assigned.
- Cu2+ [extracellular space] <=> Cu2+ [periplasm]. Copper (Cu+2) transport via diffusion (extracellular to periplasm), encoded by WP_005759874.1.
- Cu+ [extracellular space] <=> Cu+ [periplasm]. Copper (Cu+1) transport via diffusion (extracellular to periplasm), encoded by WP_005759874.1.
- L-Cysteine [extracellular space] <=> L-Cysteine [periplasm]. L-cysteine transport via diffusion (extracellular to periplasm), no gene assigned.
- D-Alanine [extracellular space] <=> D-Alanine [periplasm]. D-Alanine transport via diffusion (extracellular to periplasm), no gene assigned.
- D Arabinose [extracellular space] <=> D Arabinose [periplasm]. D-arabinose transport via diffusion (extracellular to periplasm), encoded by WP_005760828.1.
- Decanoate (n-C10:0) [extracellular space] <=> Decanoate (n-C10:0) [periplasm]. Decanoate transport via diffusion (extracellular to periplasm), no gene assigned.
- Deoxyribose [extracellular space] <=> Deoxyribose [periplasm]. Deoxyribose transport via diffusion extracellular to periplasm, no gene assigned.
- Ethanolamine [extracellular space] <=> Ethanolamine [periplasm]. Ethanolamine transport via diffusion (extracellular), no gene assigned.
- Ethanol [extracellular space] <=> Ethanol [periplasm]. Ethanol transport via diffusion (extracellular to periplasm), encoded by WP_005759874.1.
- Fe2+ [extracellular space] <=> Fe2+ [periplasm]. Iron (II) transport via diffusion (extracellular to periplasm), encoded by WP_005759874.1.
- Fe3+ [extracellular space] <=> Fe3+ [periplasm]. Iron (III) transport via diffusion (extracellular to periplasm), encoded by WP_005759874.1.
- Formate [extracellular space] <=> Formate [periplasm]. Formate transport via diffusion (extracellular to periplasm), encoded by WP_005759874.1.
- D-Fructose [extracellular space] <=> D-Fructose [periplasm]. D-fructose transport via diffusion (extracellular to periplasm), no gene assigned.
- Fumarate [extracellular space] <=> Fumarate [periplasm]. Fumarate transport via diffusion (extracellular to periplasm), no gene assigned.
- Sn-Glycero-3-phosphocholine [extracellular space] <=> Sn-Glycero-3-phosphocholine [periplasm]. Glycero-3-phosphocholine transport via diffusion (extracellular to periplasm), no gene assigned.
- Sn-Glycero-3-phospho-1-inositol [extracellular space] <=> Sn-Glycero-3-phospho-1-inositol [periplasm]. Glycero-3-phospho-1-inositol transport via diffusion (extracellular to periplasm), no gene assigned.
- Glycerophosphoserine [extracellular space] <=> Glycerophosphoserine [periplasm]. Glycerophosphserine transport via diffusion (extracellular to periplasm), no gene assigned.
- D-Glucose [extracellular space] <=> D-Glucose [periplasm]. Glucose transport via diffusion (extracellular to periplasm), no gene assigned.
- D-Glucuronate [extracellular space] <=> D-Glucuronate [periplasm]. D-glucuronat transport via diffusion (extracellular to periplasm), encoded by WP_005759874.1.
- L-Glutamine [extracellular space] <=> L-Glutamine [periplasm]. L-glutamine transport via diffusion (extracellular to periplasm), no gene assigned.
- Glycerol [extracellular space] <=> Glycerol [periplasm]. Glycerol transport via diffusion (extracellular to periplasm), encoded by WP_005759874.1.
- H2O [extracellular space] <=> H2O [periplasm]. H2O transport via diffusion (extracellular to periplasm), encoded by WP_005759164.1 or WP_005759671.1 or WP_005759874.1 (can also be spontaneous).
- H2 [extracellular space] <=> H2 [periplasm]. Hydrogen transport via diffusion (extracellular to periplasm), encoded by WP_005759874.1.
- H+ [extracellular space] <=> H+ [periplasm]. Proton transport via diffusion (extracellular to periplasm), encoded by WP_005759874.1.
- Hypoxanthine [extracellular space] <=> Hypoxanthine [periplasm]. Hypoxanthine transport via diffusion (extracellular to periplasm), encoded by WP_005759874.1.
- L-Isoleucine [extracellular space] <=> L-Isoleucine [periplasm]. L-isoleucine transport via diffusion (extracellular to periplasm), encoded by WP_005759874.1.
- Myo-Inositol [extracellular space] <=> Myo-Inositol [periplasm]. Inositol transport via diffusion (extracellular to periplasm), no gene assigned.
- Potassium [extracellular space] <=> Potassium [periplasm]. Potassium transport via diffusion (extracellular to periplasm), encoded by WP_005759874.1.
- L-Leucine [extracellular space] <=> L-Leucine [periplasm]. L-leucine transport via diffusion (extracellular to periplasm), encoded by WP_005759874.1.
- L-Lysine [extracellular space] <=> L-Lysine [periplasm]. L-lysine transport via diffusion (extracellular to periplasm), encoded by WP_005759874.1.
- Melibiose [extracellular space] <=> Melibiose [periplasm]. Melibiose transport via diffusion (extracellular to periplasm), no gene assigned.
- Methanol [extracellular space] <=> Methanol [periplasm]. Methanol transport via diffusion (extracellular to periplasm), encoded by WP_005759874.1.
- Magnesium [extracellular space] <=> Magnesium [periplasm]. Magnesium (Mg+2) transport via diffusion (extracellular to periplasm), encoded by WP_005759874.1.
- Mn2+ [extracellular space] <=> Mn2+ [periplasm]. Manganese (Mn+2) transport via diffusion (extracellular to periplasm), encoded by WP_005759874.1.
- Molybdate [extracellular space] <=> Molybdate [periplasm]. Molybdate transport via diffusion (extracellular to periplasm), encoded by WP_005759874.1.
- Nitrous oxide [extracellular space] <=> Nitrous oxide [periplasm]. Nitrious oxide transport via diffusion (extracellular to periplasm), no gene assigned.
- Sodium [extracellular space] <=> Sodium [periplasm]. Sodium transport via diffusion (extracellular to periplasm), encoded by WP_005759874.1.
- Ammonium [extracellular space] <=> Ammonium [periplasm]. Ammonia transport via diffusion (extracellular to periplasm), encoded by WP_005759874.1 (can also be spontaneous).
- Nickel [extracellular space] <=> Nickel [periplasm]. Nickel transport via diffusion (extracellular to periplasm), encoded by WP_005759874.1.
- Nitrite [extracellular space] <=> Nitrite [periplasm]. Nitrite transport via diffusion (extracellular to periplasm), encoded by WP_005759874.1.
- Nitrate [extracellular space] <=> Nitrate [periplasm]. Nitrate transport via diffusion (extracellular to periplasm), encoded by WP_005759874.1.
- Octanoate (n-C8:0) [extracellular space] <=> Octanoate (n-C8:0) [periplasm]. Octanoate transport via diffusion (extracellular to periplasm), no gene assigned.
- Phosphoenolpyruvate [extracellular space] <=> Phosphoenolpyruvate [periplasm]. Phosphoenolpyruvate transport via diffusion extracellular to periplasm, no gene assigned.
- Phosphate [extracellular space] <=> Phosphate [periplasm]. Phosphate transport via diffusion (extracellular to periplasm), encoded by WP_005759874.1.
- (R)-Pantothenate [extracellular space] <=> (R)-Pantothenate [periplasm]. Pantothenate transport via diffusion (extracellular to periplasm), no gene assigned.
- Propionate (n-C3:0) [extracellular space] <=> Propionate (n-C3:0) [periplasm]. Propionate transport via diffusion, encoded by WP_005759874.1.
- Phenylpropanoate [extracellular space] <=> Phenylpropanoate [periplasm]. 3-phenylpropionate transport via diffusion (extracellular to periplasm), no gene assigned.
- L-Prolinylglycine [extracellular space] <=> L-Prolinylglycine [periplasm]. L-Prolinylglycine transport via diffusion (extracellular to periplasm), no gene assigned.
- L-Proline [extracellular space] <=> L-Proline [periplasm]. L-proline transport via diffusion (extracellular to periplasm), no gene assigned.
- Pyruvate [extracellular space] <=> Pyruvate [periplasm]. Pyruvate transport via diffusion (extracellular to periplasm), encoded by WP_005759874.1.
- Alpha-D-Ribose 5-phosphate [extracellular space] <=> Alpha-D-Ribose 5-phosphate [periplasm]. Ribose 5-phosphate transport via diffusion (extracellular to periplasm), no gene assigned.
- Raffinose [extracellular space] <=> Raffinose [periplasm]. Raffinose transport transport via diffusion extracellular to periplasm, encoded by WP_005760828.1.
- Sulfate [extracellular space] <=> Sulfate [periplasm]. Sulfate transport via diffusion (extracellular to periplasm), encoded by WP_005759874.1.
- L-Tryptophan [extracellular space] <=> L-Tryptophan [periplasm]. L-tryptophan transport via diffusion (extracellular to periplasm), no gene assigned.
- Thiosulfate [extracellular space] <=> Thiosulfate [periplasm]. Thiosulfate transport via diffusion (extracellular to periplasm), encoded by WP_005759874.1.
- UMP [extracellular space] <=> UMP [periplasm]. UMP transport via diffusion (extracellular to periplasm), no gene assigned.
- L-Valine [extracellular space] <=> L-Valine [periplasm]. L-valine transport via diffusion (extracellular to periplasm), encoded by WP_005759874.1.
- Zinc [extracellular space] <=> Zinc [periplasm]. Zinc (Zn+2) transport via diffusion (extracellular to periplasm), encoded by WP_005759874.1.